# Arginine biosynthesis - Mucilaginibacter sediminis
KEGG pathway msew00220
Organism: Mucilaginibacter sediminis (Prokaryotes > Bacteria > Bacteroidota > Mucilaginibacter)
Genes are placed on KEGG's reference pathway by orthology. The organism may not use every step.
Only part of this genome's gene assignments is listed here.
Class: Metabolism > Amino acid metabolism

Reactions
- L-Citrulline + L-Aspartate => N-(L-Arginino)succinate. ATP + L-Citrulline + L-Aspartate <=> AMP + Diphosphate + N-(L-Arginino)succinate (R01954, EC 6.3.4.5). Catalysed by argininosuccinate synthase: argG (ACFGVS_07295).
- L-Glutamine => Carbamoyl phosphate. 2 ATP + L-Glutamine + HCO3- + H2O <=> 2 ADP + Orthophosphate + L-Glutamate + Carbamoyl phosphate (R00575, EC 6.3.5.5). Catalysed by carbamoyl-phosphate synthase large subunit: carB (ACFGVS_18590); carbamoyl-phosphate synthase small subunit: carA (ACFGVS_26470).
- L-Glutamine => Ammonia. L-Glutamine + H2O <=> L-Glutamate + Ammonia (R00256, EC 6.3.5.5). Catalysed by carbamoyl-phosphate synthase large subunit: carB; carbamoyl-phosphate synthase small subunit: carA.
